Fatty acid beta-oxidation in Klenkia soli

Class: Lipid metabolism. Proteins placed by automatic annotation (unreviewed entries).

Member: 3-hydroxyacyl-CoA dehydrogenase (EC 1.1.1.35). Genes: SAMN05660199_04216 (A0A1H0TNJ8)
  a (3S)-3-hydroxyacyl-CoA + NAD(+) = a 3-oxoacyl-CoA + NADH + H(+) [RHEA:22432]
